EMBL GEMs Burkholderia pseudomallei K96243: Lysine biosynthesis
Organism: Burkholderia pseudomallei K96243
3 reactions and 2 genes.
The model file names no subsystems; reactions are grouped by the subsystem or pathway that their identifiers have in BiGG, VMH, KEGG or MetaCyc, so a group may be only a fragment of its pathway.

1. L-2,3,4,5-tetrahydrodipicolinate N2-acetyltransferase, EC 2.3.1.89
   Acetyl-CoA + H2O + 2,3,4,5-Tetrahydrodipicolinate => CoA + N-Acetyl-L-2-amino-6-oxopimelate  (cytosol)
   Genes: YP_109924.1

2. E N-acetyl-L,L-diaminopimelate aminotransferase, EC 2.6.1.-
   L-Glutamate + N-Acetyl-L-2-amino-6-oxopimelate <=> 2-Oxoglutarate + N6-Acetyl-LL-2,6-diaminoheptanedioate  (cytosol)
   Genes: YP_107554.1

3. N-acetyl-L,L-diaminopimelate deacetylase, EC 3.5.1.47
   H2O + N6-Acetyl-LL-2,6-diaminoheptanedioate <=> LL-2,6-Diaminoheptanedioate + Acetate  (cytosol)